Pyruvate fermentation to lactate in Kineosphaera limosa NBRC 100340

Class: Fermentation. Proteins placed by automatic annotation (unreviewed entries).

Sub-pathway: (S)-lactate from pyruvate
Step 1 of 1: L-lactate dehydrogenase (EC 1.1.1.27). Genes: ldh (KILIM_084_00230, K6WVL2)
  (S)-lactate + NAD(+) = pyruvate + NADH + H(+) [RHEA:23444]
